A KEGG organism pathway
Organism: Rhizobiales bacterium NRL2 (Prokaryotes > Bacteria > Alphaproteobacteria > unclassified Rhizobiales)
Derived from the reference map by orthology, which does not show that the pathway is active here.

Interactions and regulation (reference wiring, genes placed by orthology):
- TEF_05255 [dnaA] induces expression of TEF_00580 [gcrA], TEF_12415 [podJ] and TEF_10670 [dnaB].
- TEF_12415 [podJ] binds TEF_07530 [pleC]/TEF_21415 [pleC].
- TEF_07530 [pleC]/TEF_21415 [pleC] activates TEF_07250 [pleD] by phosphorylation.
- TEF_07530 [pleC]/TEF_21415 [pleC] inhibits TEF_07245 [divK]/TEF_20965 [divK] by dephosphorylation.
- TEF_07245 [divK]/TEF_20965 [divK] inhibits TEF_09770 [cckA].
- TEF_09770 [cckA] activates TEF_06880 [chpT] by phosphorylation.
- TEF_06880 [chpT] activates TEF_08105 [ctrA] by phosphorylation.
- TEF_06880 [chpT] inhibits TEF_06780 [cpdR] by phosphorylation.
- TEF_08105 [ctrA] induces expression of TEF_07245 [divK]/TEF_20965 [divK], TEF_05975 [ftsQ], TEF_05985 [ftsZ], TEF_05980 [ftsA], TEF_05950 [ftsW], TEF_05955 [murG], TEF_01710 [ccrM], TEF_10175 [flp], TEF_07250 [pleD] and TEF_20580 [dgcB].
- TEF_08105 [ctrA] represses expression of TEF_12415 [podJ].
- TEF_00580 [gcrA] induces expression of TEF_08105 [ctrA], TEF_12415 [podJ] and TEF_07530 [pleC]/TEF_21415 [pleC].
- TEF_00580 [gcrA] represses expression of TEF_10670 [dnaB].
- TEF_10500 [lon] inhibits TEF_01710 [ccrM].
- The complex of TEF_10490 [clpP] + TEF_10495 [clpX] inhibits TEF_08105 [ctrA].
- The complex of TEF_10490 [clpP] + TEF_10495 [clpX] inhibits TEF_06780 [cpdR].

Genes:
- TEF_10500: endopeptidase La [K01338; EC 3.4.21.53]
- TEF_10490: ATP-dependent Clp endopeptidase, proteolytic subunit ClpP [K01358; EC 3.4.21.92]
- TEF_05255: chromosomal replication initiation protein DnaA [K02313]
- TEF_10670: replicative DNA helicase [K02314; EC 5.6.2.3]
- TEF_07250: PleD family two-component system response regulator [K02488; EC 2.7.7.65]
- TEF_05955: undecaprenyldiphospho-muramoylpentapeptide beta-N-acetylglucosaminyltransferase [K02563; EC 2.4.1.227]
- TEF_10175: hypothetical protein [K02651]
- TEF_05985: cell division protein FtsZ [K03531]
- TEF_10495: ATP-dependent protease ATP-binding subunit ClpX [K03544]
- TEF_05950: cell division protein FtsW [K03588; EC 2.4.99.28]
- TEF_05975: hypothetical protein [K03589]
- TEF_05980: cell division protein FtsA [K03590]
- TEF_07530: hypothetical protein [K07716; EC 2.7.13.3]
- TEF_21415: hypothetical protein [K07716; EC 2.7.13.3]
- TEF_07245: two-component system response regulator [K11443]
- TEF_20965: hypothetical protein [K11443]
- TEF_11000: RIP metalloprotease RseP [K11749; EC 3.4.24.-]
- TEF_01710: modification methylase [K13581; EC 2.1.1.72]
- TEF_12415: localization factor PodJL [K13582]
- TEF_00580: GcrA cell cycle regulator [K13583]
- TEF_08105: DNA-binding response regulator [K13584]
- TEF_09770: hypothetical protein [K13587; EC 2.7.13.3]
- TEF_06880: hypothetical protein [K13588]
- TEF_06780: hypothetical protein [K13589]
- TEF_20580: diguanylate cyclase [K13590; EC 2.7.7.65]
- TEF_02145: cyclic-di-GMP phosphodiesterase, flagellum assembly factor TipF [K13593]

The pathway described above: Cell cycle - Caulobacter - Rhizobiales bacterium NRL2
KEGG pathway rbm04112
Class: Cellular Processes > Cell growth and death

Cell cycle progression of Caulobacter crescentus is implemented by an elaborate transcriptional regulatory network. During the life cycle, Caulobacter divides asymmetrically producing two distinct cell types with specialized development programs. The sessile stalked cell immediately initiates a new round of division cycle, whereas the motile swarmer cell remains in the G1 phase for a defined interval before differentiating into the stalked cell and entering into the S phase. The division process is centered around three master regulator proteins, DnaA, GcrA, and CtrA. DnaA and GcrA together drive the synthesis of proteins needed to complete DNA replication. CtrA controls the transcription of a diverse group of genes, which are required for essential morphological, metabolic, and cell cycle events.
